Organism: Comamonas thiooxydans CNB-1, genome GCF_000093145.3 (Betaproteobacteria); 11 of 18 orthologous groups of one pathway present.

- Pgi, Glucose-6-phosphate isomerase (COG0166; EC 5.3.1.9): CTCNB1_RS03430 (WP_012837044.1, 534 aa), CTCNB1_RS14170 (WP_012838748.1, 517 aa)
- OxdD, Oxalate decarboxylase/archaeal phosphoglucose isomerase (COG2140; EC 5.3.1.9): CTCNB1_RS14370 (WP_012838783.1, 130 aa)
- PfkA, 6-phosphofructokinase, ATP- or PPi-dependent (COG0205; EC 2.7.1.11;EC 2.7.1.90): CTCNB1_RS05030 (WP_003057959.1, 351 aa)
- RbsK, 6-phosphofructokinase, ribokinase family (COG0524; EC 2.7.1.11): CTCNB1_RS20855 (WP_012839812.1, 299 aa)
- Fba, Fructose bisphosphate aldolase, class II (COG0191; EC 4.1.2.13): CTCNB1_RS23515 (WP_004340312.1, 354 aa)
- TpiA, Triosephosphate isomerase (COG0149; EC 5.3.1.1): CTCNB1_RS05385 (WP_041743942.1, 248 aa)
- GapA, Glyceraldehyde-3-phosphate dehydrogenase (COG0057; EC 1.2.1.12): CTCNB1_RS23580 (WP_003060372.1, 332 aa)
- Pgk, 3-phosphoglycerate kinase (COG0126; EC 2.7.2.3): CTCNB1_RS24055 (WP_012840330.1, 397 aa)
- GpmA, Phosphoglycerate mutase, BPG-dependent (COG0588; EC 5.4.2.11): CTCNB1_RS19845 (WP_003066733.1, 247 aa)
- Eno, Enolase (COG0148; EC 4.2.1.11): CTCNB1_RS05730 (WP_012837357.1, 428 aa)
- PykF, Pyruvate kinase (COG0469; EC 2.7.1.40): CTCNB1_RS23545 (WP_004340286.1, 478 aa)
Not found in this genome: Glk (COG0837), Hxk (COG5026), Pfk2 (COG4809), Fba1 (COG3588), FbaB (COG1830), GpmI (COG0696), ApgM (COG3635)

Pathway or system: Glycolysis.
